Lipid metabolism > fatty acid metabolism > fatty acid desaturation
Arabidopsis thaliana, MapMan bin assignment (MapMan store resource 532)

Identifier: 5.1.7
Parent bin: Lipid metabolism > fatty acid metabolism
Child terms with annotated genes: Lipid metabolism > fatty acid metabolism > fatty acid desaturation > electron supply (6); Lipid metabolism > fatty acid metabolism > fatty acid desaturation > first desaturation (19); Lipid metabolism > fatty acid metabolism > fatty acid desaturation > methyl-end desaturation (5)

Lipid metabolism > fatty acid metabolism > fatty acid desaturation > electron supply (6):
CB5-E, CBR, CB5-C, CB5-A, CB5-D, CB5-B

Lipid metabolism > fatty acid metabolism > fatty acid desaturation > first desaturation (19):
- AT1G06100 (Fatty acid desaturase family protein)
- AT1G06360 (Fatty acid desaturase family protein)
- FTM1 (Plant stearoyl-acyl-carrier-protein desaturase family protein)
- AT2G22890 (Kua-ubiquitin conjugating enzyme hybrid localization domain-containing protein)
- AT3G02630 (Plant stearoyl-acyl-carrier-protein desaturase family protein)
- SSI2 (Plant stearoyl-acyl-carrier-protein desaturase family protein)
- AT3G15870 (Fatty acid desaturase family protein)
- AT3G02610 (plant stearoyl-acyl-carrier desaturase family protein)
- FAD5 (fatty acid desaturase 5)
- ADS1
- FADA (fatty acid desaturase A)
- AT1G06120 (Fatty acid desaturase family protein)
- AT5G16240 (Plant stearoyl-acyl-carrier-protein desaturase family protein)
- AT3G02620 (Plant stearoyl-acyl-carrier-protein desaturase family protein)
- AT1G62190 (Kua-ubiquitin conjugating enzyme hybrid localization domain-containing protein)
- AT5G16230 (Plant stearoyl-acyl-carrier-protein desaturase family protein)
- ADS4 (Fatty acid desaturase family protein)
- AT1G06090 (Fatty acid desaturase family protein)
- ADS2 (16:0delta9 desaturase 2)

Lipid metabolism > fatty acid metabolism > fatty acid desaturation > methyl-end desaturation (5):
FAD3, FAD8, FAD2, FAD6, FAD7
